One subsystem of Gut microbiome atlas model msp_1662, a genome-scale metabolic model of unclassified Lachnospiraceae (metagenomic species pangenome msp_1662): 13 reactions.
The model file names no subsystems; reactions are grouped by the subsystem or pathway that their identifiers have in BiGG, VMH, KEGG or MetaCyc, so a group may be only a fragment of its pathway.

- 2-Oxoglutarate + L-2-Aminoadipate ⇌ L-Glutamate + 2-Oxoadipate in the cytosol. L-2-Aminoadipate:2-oxoglutarate aminotransferase (EC 2.6.1.39), no gene assigned.
- 2-Oxoglutarate + N-acetyl-LL-2,6-diaminopimelate ⇌ L-Glutamate + L-2-Acetamido-6-oxopimelate in the cytosol. Acetyl-L,L-diaminopimelate aminotransferase (EC 2.6.1.-), no gene assigned.
- 2-Oxoglutarate + N-Succinyl-L-2,6-diaminopimelate ⇌ L-Glutamate + N-Succinyl-L-2-amino-6-oxopimelate in the cytosol. N-Succinyl-L-2,6-diaminoheptanedioate:2-ocoglytarate (EC 2.6.1.17), no gene assigned.
- H2O + Acetyl-CoA + tetrahydrodipicolinate ⇌ CoA + L-2-Acetamido-6-oxopimelate in the cytosol. Acetyl-CoA:L-2,3,4,5-tetrahydrodipicolinate N2-acetyltransferase (EC 2.3.1.89), no gene assigned.
- H2O + N-acetyl-LL-2,6-diaminopimelate → Acetate + LL-2,6-Diaminopimelate in the cytosol. N6-Acetyl-LL-2,6-diaminoheptanedioate amidohydrolase (EC 3.5.1.47), no gene assigned.
- LL-2,6-Diaminopimelate ⇌ meso-2,6-Diaminopimelate in the cytosol. LL-2,6-Diaminoheptanedioate 2-epimerase (EC 5.1.1.7), no gene assigned.
- H+ + meso-2,6-Diaminopimelate → CO2 + L-Lysine in the cytosol. meso-2,6-Diaminoheptanedioate carboxy-lyase (EC 4.1.1.20), no gene assigned.
- H2O + NADP + meso-2,6-Diaminopimelate ⇌ NADPH + NH3 + H+ + L-2-Amino-6-oxopimelate in the cytosol. meso-2,6-diaminoheptanedioate:NADP+ oxidoreductase (deaminating) (EC 1.4.1.16), no gene assigned.
- ATP + meso-2,6-Diaminopimelate + UDP-N-acetylmuramoyl-L-alanyl-D-glutamate → ADP + Phosphate + H+ + UDP-N-acetylmuramoyl-L-alanyl-D-gamma-glutamyl-meso-2-6-diaminopimelate in the cytosol. UDP-N-acetylmuramoyl-L-alanyl-D-glutamate:meso-2,6- (EC 6.3.2.13), no gene assigned.
- ATP + Ala-Ala + UDP-N-acetylmuramoyl-L-alanyl-D-gamma-glutamyl-meso-2-6-diaminopimelate → ADP + Phosphate + H+ + UDP-N-acetylmuramoyl-L-alanyl-D-glutamyl-6-carboxy-L-lysyl-D-alanyl- D-alanine in the cytosol. UDP-N-acetylmuramoyl-L-alanyl-D-glutamyl-meso-2,6- (EC 6.3.2.10, 6.3.2.15), no gene assigned.
- 2-Oxoglutarate + LL-2,6-Diaminopimelate → H2O + L-Glutamate + H+ + tetrahydrodipicolinate in the cytosol. LL-2,6-diaminoheptanedioate:2-oxoglutarate aminotransferase (EC 2.6.1.83), no gene assigned.
- NAD + tetrahydrodipicolinate ⇌ NADH + H+ + Dihydrodipicolinate in the cytosol. 2,3,4,5-Tetrahydrodipicolinate:NAD+ oxidoreductase (EC 1.3.1.26), no gene assigned.
- NADP + tetrahydrodipicolinate ⇌ NADPH + H+ + Dihydrodipicolinate in the cytosol. 2,3,4,5-Tetrahydrodipicolinate:NADP+ oxidoreductase (EC 1.3.1.26), no gene assigned.

Subsystem: Lysine biosynthesis